Organism: Spirodela polyrhiza
Source: MapMan bin assignment (MapMan store resource 545)

Component TFC1/Tau95 (1):
spipo12g0057700

Component TFC2/YY1 (1):
spipo9g0043100

Promotor-binding component TFC3 (1):
spipo31g0000900

Component TFC4/Tau131 (1):
spipo7g0064100

Component TFC7/Tau55 (1):
spipo5g0031300

MapMan bin: RNA biosynthesis > RNA polymerase III-dependent transcription > TFIIIc transcription factor complex
Identifier: 15.4.4
Parent bin: RNA biosynthesis > RNA polymerase III-dependent transcription
Child terms with annotated genes: RNA biosynthesis > RNA polymerase III-dependent transcription > TFIIIc transcription factor complex > component TFC1/Tau95 (1); RNA biosynthesis > RNA polymerase III-dependent transcription > TFIIIc transcription factor complex > component TFC2/YY1 (1); RNA biosynthesis > RNA polymerase III-dependent transcription > TFIIIc transcription factor complex > promotor-binding component TFC3 (1); RNA biosynthesis > RNA polymerase III-dependent transcription > TFIIIc transcription factor complex > component TFC4/Tau131 (1); RNA biosynthesis > RNA polymerase III-dependent transcription > TFIIIc transcription factor complex > component TFC7/Tau55 (1)
